L-isoleucine biosynthesis in Virgibacillus pantothenticus

Class: Amino-acid biosynthesis. Proteins placed by automatic annotation (unreviewed entries).

Sub-pathway: L-isoleucine from 2-oxobutanoate
Step 1 of 4: acetolactate synthase (EC 2.2.1.6). Genes: AFK71_14015 (A0A0L0QLW4), AFK71_14010 (A0A0L0QM00)
  2 pyruvate + H(+) = (2S)-2-acetolactate + CO2 [RHEA:25249]
Step 2 of 4: ketol-acid reductoisomerase (NADP(+)) (EC 1.1.1.86); ketol-acid reductoisomerase [NAD(P)(+)] (EC 1.1.1.383). Genes: ilvC (AFK71_14020, A0A0L0QMX8)
  (2R)-2,3-dihydroxy-3-methylbutanoate + NADP(+) = (2S)-2-acetolactate + NADPH + H(+) [RHEA:22068]
  (2R,3R)-2,3-dihydroxy-3-methylpentanoate + NADP(+) = (S)-2-ethyl-2-hydroxy-3-oxobutanoate + NADPH + H(+) [RHEA:13493]
Step 3 of 4: dihydroxy-acid dehydratase (EC 4.2.1.9). Genes: ilvD (AFK71_14005, A0A0L0QLT9)
  (2R)-2,3-dihydroxy-3-methylbutanoate = 3-methyl-2-oxobutanoate + H2O [RHEA:24809]
  (2R,3R)-2,3-dihydroxy-3-methylpentanoate = (S)-3-methyl-2-oxopentanoate + H2O [RHEA:27694]
Step 4 of 4: branched-chain-amino-acid transaminase (EC 2.6.1.42). Genes: AFK71_03290 (A0A0L0QTJ9)
  L-leucine + 2-oxoglutarate = 4-methyl-2-oxopentanoate + L-glutamate [RHEA:18321]
  L-valine + 2-oxoglutarate = 3-methyl-2-oxobutanoate + L-glutamate [RHEA:24813]
  L-isoleucine + 2-oxoglutarate = (S)-3-methyl-2-oxopentanoate + L-glutamate [RHEA:24801]
